Multi-process regulation > phosphatidylinositol and inositol phosphate system > biosynthesis
Trochodendron aralioides, MapMan bin assignment (PLAZA 5.0)

Identifier: 27.5.1
Parent bin: Multi-process regulation > phosphatidylinositol and inositol phosphate system
Child terms with annotated genes: Multi-process regulation > phosphatidylinositol and inositol phosphate system > biosynthesis > phosphatidylinositol synthase (PIS) (2); Multi-process regulation > phosphatidylinositol and inositol phosphate system > biosynthesis > lyso-phosphatidylinositol acyltransferase (LPIAT) (1); Multi-process regulation > phosphatidylinositol and inositol phosphate system > biosynthesis > myo-inositol-1-phosphate synthase (MIPS) (2); Multi-process regulation > phosphatidylinositol and inositol phosphate system > biosynthesis > phosphatidylinositol kinase activities (41); Multi-process regulation > phosphatidylinositol and inositol phosphate system > biosynthesis > inositol phosphate kinase activities (14)

Multi-process regulation > phosphatidylinositol and inositol phosphate system > biosynthesis > phosphatidylinositol synthase (PIS) (2):
- TAR629G0599
- TAR376G0382

Multi-process regulation > phosphatidylinositol and inositol phosphate system > biosynthesis > lyso-phosphatidylinositol acyltransferase (LPIAT) (1):
TAR633G1988

Multi-process regulation > phosphatidylinositol and inositol phosphate system > biosynthesis > myo-inositol-1-phosphate synthase (MIPS) (2):
- TAR376G0172
- TAR628G0021

Multi-process regulation > phosphatidylinositol and inositol phosphate system > biosynthesis > phosphatidylinositol kinase activities (41):
TAR019G0003 TAR330G0001 TAR362G0091 TAR362G1284 TAR369G0124 TAR369G0411 TAR369G0923 TAR371G0073 TAR371G0394 TAR371G0678 TAR371G0986 TAR374G0971 TAR375G1070 TAR376G0732 TAR381G0222 TAR381G0306 TAR381G0506 TAR381G0541 TAR383G0127 TAR622G0009 TAR622G0032 TAR622G0124 TAR622G0596 TAR622G1367 TAR623G0397
TAR623G0781 TAR624G0181 TAR624G1281 TAR625G0244 TAR625G0443 TAR625G1390 TAR628G1610 TAR629G1043 TAR629G1492 TAR629G1506 TAR629G2917 TAR629G3041 TAR633G0612 TAR633G2786 TAR636G0729 TAR727G0001

Multi-process regulation > phosphatidylinositol and inositol phosphate system > biosynthesis > inositol phosphate kinase activities (14):
TAR629G1711, TAR633G1970, TAR374G0866, TAR622G1370, TAR636G2588, TAR625G0347, TAR633G0744, TAR375G0809, TAR625G0421, TAR628G0427, TAR629G2859, TAR381G0307, TAR629G0487, TAR628G1429
